# Amino acid metabolism > degradation > methionine > methionine gamma-lyase

Organism: Trifolium pratense
Source: MapMan bin assignment (PLAZA 5.0)

Genes assigned to this bin (5):
- TPR.G21332
- TPR.G21324
- TPR.G22093
- TPR.G34814
- TPR.G21333

Identifier: 4.2.9.1
Parent bin: Amino acid metabolism > degradation > methionine
